Organism: Chlamydia poikilotherma. Proteins placed by automatic annotation (unreviewed entries).

Member: UDP-N-acetylmuramate dehydrogenase (EC 1.3.1.98). Genes: murB (C834K_0797, A0A3B0PSS8)
  UDP-N-acetyl-alpha-D-muramate + NADP(+) = UDP-N-acetyl-3-O-(1-carboxyvinyl)-alpha-D-glucosamine + NADPH + H(+) [RHEA:12248]
Member: UDP-N-acetylmuramoyl-L-alanine--D-glutamate ligase (EC 6.3.2.9). Genes: murD (C834K_0887, A0A3B0Q1B2)
  UDP-N-acetyl-alpha-D-muramoyl-L-alanine + D-glutamate + ATP = UDP-N-acetyl-alpha-D-muramoyl-L-alanyl-D-glutamate + ADP + phosphate + H(+) [RHEA:16429]
Member: UDP-N-acetylmuramate--L-alanine ligase (EC 6.3.2.8); D-alanine--D-alanine ligase (EC 6.3.2.4). Genes: murC (C834K_0883, A0A3B0PTW7)
  UDP-N-acetyl-alpha-D-muramate + L-alanine + ATP = UDP-N-acetyl-alpha-D-muramoyl-L-alanine + ADP + phosphate + H(+) [RHEA:23372]
  2 D-alanine + ATP = D-alanyl-D-alanine + ADP + phosphate + H(+) [RHEA:11224]
Member: UDP-N-acetylmuramoyl-L-alanyl-D-glutamate--2,6-diaminopimelate ligase (EC 6.3.2.13). Genes: murE (C834K_0397, A0A3B0PM99)
  UDP-N-acetyl-alpha-D-muramoyl-L-alanyl-D-glutamate + meso-2,6-diaminopimelate + ATP = UDP-N-acetyl-alpha-D-muramoyl-L-alanyl-gamma-D-glutamyl-meso-2,6-diaminopimelate + ADP + phosphate + H(+) [RHEA:23676]
Member: UDP-N-acetylmuramoyl-tripeptide--D-alanyl-D-alanine ligase (EC 6.3.2.10). Genes: murF (C834K_0889, A0A3B0Q8X1)
  D-alanyl-D-alanine + UDP-N-acetyl-alpha-D-muramoyl-L-alanyl-gamma-D-glutamyl-meso-2,6-diaminopimelate + ATP = UDP-N-acetyl-alpha-D-muramoyl-L-alanyl-gamma-D-glutamyl-meso-2,6-diaminopimeloyl-D-alanyl-D-alanine + ADP + phosphate + H(+) [RHEA:28374]
Member: phospho-N-acetylmuramoyl-pentapeptide-transferase (EC 2.7.8.13). Genes: mraY (C834K_0888, A0A3B0PWU1)
  UDP-N-acetyl-alpha-D-muramoyl-L-alanyl-gamma-D-glutamyl-meso-2,6-diaminopimeloyl-D-alanyl-D-alanine + di-trans,octa-cis-undecaprenyl phosphate = di-trans,octa-cis-undecaprenyl diphospho-N-acetyl-alpha-D-muramoyl-L-alanyl-D-glutamyl-meso-2,6-diaminopimeloyl-D-alanyl-D-alanine + UMP [RHEA:28386]

Pathway: peptidoglycan biosynthesis (cell wall biogenesis) in Chlamydia poikilotherma.
